A KEGG organism pathway
Organism: Staphylococcus shinii (Prokaryotes > Bacteria > Bacilli > Staphylococcus)
Genes are placed on KEGG's reference pathway by orthology. The organism may not use every step.
Only part of this genome's gene assignments is listed here.

Interactions and regulation (reference wiring, genes placed by orthology):
- Orthophosphate is linked to JMB28_06290 [phoR] (relation type not given).
- Oxygen is linked to JMB28_07220 [resE] (relation type not given).
- Oxygen is linked to JMB28_03190 [nreB] (relation type not given).
- JMB28_03190 [nreB] activates nreC by phosphorylation.
- nreC induces expression of JMB28_03190 [nreB], nreC, JMB28_03165 [narG], narH and narI.
- (S)-Malate is linked to dcuS (relation type not given).

Genes:
- JMB28_06245: NAD-dependent malic enzyme [K00027; EC 1.1.1.38]
- JMB28_11545: NADP-dependent malic enzyme [K00027; EC 1.1.1.38]
- JMB28_03165: nitrate reductase subunit alpha [K00370; EC 1.7.5.1, 1.7.99.-]
- narH (JMB28_03170): nitrate reductase subunit beta [K00371; EC 1.7.5.1, 1.7.99.-]
- narI (JMB28_03180): respiratory nitrate reductase subunit gamma [K00374; EC 1.7.5.1, 1.7.99.-]
- JMB28_09255: cytochrome ubiquinol oxidase subunit I [K00425; EC 7.1.1.7]
- JMB28_09250: cytochrome d ubiquinol oxidase subunit II [K00426; EC 7.1.1.7]
- JMB28_02280: thiolase family protein [K00626; EC 2.3.1.9]
- JMB28_11535: acetyl-CoA C-acyltransferase [K00626; EC 2.3.1.9]
- JMB28_03630: alkaline phosphatase [K01077; EC 3.1.3.1]
- wecB (JMB28_04580): UDP-N-acetylglucosamine 2-epimerase (non-hydrolyzing) [K01791; EC 5.1.3.14]
- JMB28_01035: glutamine synthetase [K01915; EC 6.3.1.2]
- glnA (JMB28_08160): type I glutamate--ammonia ligase [K01915; EC 6.3.1.2]
- JMB28_09095: heme A synthase [K02259; EC 1.17.99.9]
- dnaA (JMB28_00005): chromosomal replication initiator protein [K02313]
- dltA (JMB28_09990): D-alanine--poly(phosphoribitol) ligase subunit DltA [K03367; EC 6.1.1.13]
- dltB (JMB28_09985): D-alanyl-lipoteichoic acid biosynthesis protein DltB [K03739]
- dltD (JMB28_09975): D-alanine transfer protein [K03740]
- JMB28_06095: serine protease [K04771; EC 3.4.21.107]
- JMB28_09545: trypsin-like peptidase domain-containing protein [K04771; EC 3.4.21.107]
- lrgA (JMB28_02940): holin-like protein [K05338]
- lrgB (JMB28_02935): holin-like protein LrgB [K05339]
- JMB28_05135: M15 family metallopeptidase [K07260; EC 3.4.17.14]
- JMB28_12730: M15 family metallopeptidase [K07260; EC 3.4.17.14]
- JMB28_06290: PAS domain-containing sensor histidine kinase [K07636; EC 2.7.13.3]
- JMB28_07220: HAMP domain-containing protein [K07651; EC 2.7.13.3]
- walK (JMB28_00120): cell wall metabolism sensor histidine kinase WalK [K07652; EC 2.7.13.3]
- JMB28_05240: sensor histidine kinase [K07681; EC 2.7.13.3]
- JMB28_03190: sensor histidine kinase [K07683; EC 2.7.13.3]
- nreC (JMB28_03195): two-component system, NarL family, response regulator NreC [K07696]
- JMB28_02950: sensor histidine kinase [K07704; EC 2.7.13.3]
- JMB28_04945: GHKL domain-containing protein [K07706; EC 2.7.13.3]
- JMB28_08125: sensor histidine kinase [K07778; EC 2.7.13.3]
- JMB28_11755: fatty acid desaturase [K10255; EC 1.14.19.23, 1.14.19.45]
- JMB28_01075: HAMP domain-containing histidine kinase [K10681; EC 2.7.13.3]
- dcuS (JMB28_11595): two-component system sensor histidine kinase DcuS [K11614; EC 2.7.13.3]
- dltC (JMB28_09980): D-alanine--poly(phosphoribitol) ligase subunit 2 [K14188; EC 6.1.1.13]
- mprF (JMB28_07920): bifunctional lysylphosphatidylglycerol flippase/synthetase MprF [K14205; EC 2.3.2.3]
- JMB28_07540: ATP-binding protein [K18940; EC 2.7.13.3]
- JMB28_11100: sensor histidine kinase [K19077; EC 2.7.13.3]
- JMB28_05260: low molecular weight phosphotyrosine protein phosphatase [K25307; EC 3.1.3.48]

The pathway described above: Two-component system - Staphylococcus shinii
KEGG pathway spsd02020
Class: Environmental Information Processing > Signal transduction

Two-component signal transduction systems enable bacteria to sense, respond, and adapt to changes in their environment or in their intracellular state. Each two-component system consists of a sensor protein-histidine kinase (HK) and a response regulator (RR). In the prototypical two-component pathway, the sensor HK phosphorylates its own conserved His residue in response to a signal(s) in the environment. Subsequently, the phosphoryl group of HK is transferred onto a specific Asp residue on the RR. The activated RR can then effect changes in cellular physiology, often by regulating gene expression. Two-component pathways thus often enable cells to sense and respond to stimuli by inducing changes in transcription.
